Organism: Chenopodium quinoa
Source: MapMan bin assignment (MapMan store resource 546)

Genes assigned to this bin (2):
- aur62001528-ra
- aur62020254-ra

MapMan bin: Photosynthesis > photophosphorylation > photosystem I > PS-I complex > component PsaO
Identifier: 1.1.4.2.15
Parent bin: Photosynthesis > photophosphorylation > photosystem I > PS-I complex
